DTTP biosynthesis in Fusarium sarcochroum

Class: Pyrimidine metabolism. Proteins placed by automatic annotation (unreviewed entries).

Member: thymidylate synthase (EC 2.1.1.45). Genes: FSARC_13809 (A0A8H4WSE3)
  dUMP + (6R)-5,10-methylene-5,6,7,8-tetrahydrofolate = 7,8-dihydrofolate + dTMP [RHEA:12104]
